A KEGG organism pathway
Organism: Enterococcus avium (Prokaryotes > Bacteria > Bacilli > Enterococcus)
The steps and any description are KEGG's general ones. This genome's genes are matched to them by orthology.

[Genes]
- nth (EH197_15105): endonuclease III [K10773; EC 3.2.2.-, 4.2.99.18]
- EH197_12245: uracil-DNA glycosylase [K03648; EC 3.2.2.27]
- mutY (EH197_18725): A/G-specific adenine glycosylase [K03575; EC 3.2.2.31]
- EH197_21845: DNA-3-methyladenine glycosylase [K03652; EC 3.2.2.21]
- mutM (EH197_16040): DNA-formamidopyrimidine glycosylase [K10563; EC 3.2.2.23, 4.2.99.18]
- EH197_09205: DNA-3-methyladenine glycosylase I [K01246; EC 3.2.2.20]
- EH197_18140: DNA-3-methyladenine glycosylase I [K01246; EC 3.2.2.20]
- EH197_19925: uracil-DNA glycosylase [K21929; EC 3.2.2.27]
- xth (EH197_12270): exodeoxyribonuclease III [K01142; EC 3.1.11.2]
- EH197_10810: deoxyribonuclease IV [K01151; EC 3.1.21.2]
- polA (EH197_16045): DNA polymerase I [K02335; EC 2.7.7.7]
- recJ (EH197_15065): single-stranded-DNA-specific exonuclease RecJ [K07462; EC 3.1.-.-]
- ligA (EH197_16145): NAD-dependent DNA ligase LigA [K01972; EC 6.5.1.2]

Name of this pathway: Base excision repair - Enterococcus avium
KEGG pathway eav03410
Class: Genetic Information Processing > Replication and repair
